Pathway: Pentose and glucuronate interconversions - Bdellovibrio reynosensis
KEGG pathway brey00040
Organism: Bdellovibrio reynosensis (Prokaryotes > Bacteria > Bdellovibrionota > Bdellovibrio)
Derived from the reference map by orthology, which does not show that the pathway is active here.
Only part of this genome's gene assignments is listed here.
Class: Metabolism > Carbohydrate metabolism

## Reactions
- D-Glucose 1-phosphate => UDP-glucose. UTP + D-Glucose 1-phosphate <=> Diphosphate + UDP-glucose (R00289, EC 2.7.7.9). Catalysed by UTP--glucose-1-phosphate uridylyltransferase: galU (MNR06_12535).
- D-Ribulose 5-phosphate <=> D-Xylulose 5-phosphate (R01529, EC 5.1.3.1). Catalysed by ribulose-phosphate 3-epimerase: rpe (MNR06_00450).
